Organism: Homo sapiens

Components:
- LAMP2 (Lysosome-associated membrane glycoprotein 2, UniProt P13473)
- SERHL2 (Serine hydrolase-like protein 2, UniProt Q9H4I8)

hu.MAP: huMAP3_02491.1
Evidence: machine learning method evidence used in automatic assertion (ECO:0008004)

Complex: Predicted complex LAMP2-SERHL2
Complex Portal accession: CPX-23816